A6I7F9
Organism: Rattus norvegicus (translated from human by orthology)
Identifier: A6I7F9

Regulation collected from pathway and interaction resources:
Foxp3 regulates transcription of A6I7F9 [HTRIdb; PMID 20554955]